A KEGG organism pathway
Organism: Rivularia sp. PCC 7116 (Prokaryotes > Bacteria > Cyanobacteriota > Rivularia)
Genes are placed on KEGG's reference pathway by orthology. The organism may not use every step.

## Interactions and regulation (reference wiring, genes placed by orthology)
* Riv7116_5313 [MMAB] activates Cob(II)alamin by binding.

## Genes
* Riv7116_5313: ATP:corrinoid adenosyltransferase [K00798; EC 2.5.1.17]
* Riv7116_1571: methionine synthase (B12-dependent) [K00548; EC 2.1.1.13]

The pathway described above: Cobalamin transport and metabolism - Rivularia sp. PCC 7116
KEGG pathway riv04980
Class: Organismal Systems > Digestive system
